L-isoleucine biosynthesis in Neoluteolibacter luteus

Class: Amino-acid biosynthesis. Proteins placed by automatic annotation (unreviewed entries).

Sub-pathway: 2-oxobutanoate from L-threonine
Step 1 of 1: threonine ammonia-lyase (EC 4.3.1.19). Genes: HHL09_24050 (A0A858RR28)
  L-threonine = 2-oxobutanoate + NH4(+) [RHEA:22108]

Sub-pathway: 2-oxobutanoate from pyruvate
Step 1 of 3: (R)-citramalate synthase (EC 2.3.3.21). Genes: HHL09_17155 (A0A858RM34)
  pyruvate + acetyl-CoA + H2O = (3R)-citramalate + CoA + H(+) [RHEA:19045]

Sub-pathway: L-isoleucine from 2-oxobutanoate
Step 1 of 4: acetolactate synthase (EC 2.2.1.6). Genes: ilvB (HHL09_02510, A0A858RD26), ilvN (HHL09_02520, A0A858RE58)
  2 pyruvate + H(+) = (2S)-2-acetolactate + CO2 [RHEA:25249]
Step 2 of 4: ketol-acid reductoisomerase (NADP(+)) (EC 1.1.1.86); ketol-acid reductoisomerase [NAD(P)(+)] (EC 1.1.1.383). Genes: ilvC (HHL09_15545, A0A858RJV5)
  (2R)-2,3-dihydroxy-3-methylbutanoate + NADP(+) = (2S)-2-acetolactate + NADPH + H(+) [RHEA:22068]
  (2R,3R)-2,3-dihydroxy-3-methylpentanoate + NADP(+) = (S)-2-ethyl-2-hydroxy-3-oxobutanoate + NADPH + H(+) [RHEA:13493]
Step 3 of 4: dihydroxy-acid dehydratase (EC 4.2.1.9). Genes: ilvD (HHL09_11705, A0A858RJ24), ilvD (HHL09_19775, A0A858RNM4)
  (2R,3R)-2,3-dihydroxy-3-methylpentanoate = (S)-3-methyl-2-oxopentanoate + H2O [RHEA:27694]
  (2R)-2,3-dihydroxy-3-methylbutanoate = 3-methyl-2-oxobutanoate + H2O [RHEA:24809]
Step 4 of 4: branched-chain-amino-acid transaminase (EC 2.6.1.42). Genes: ilvE (HHL09_18595, A0A858RLV2)
  L-valine + 2-oxoglutarate = 3-methyl-2-oxobutanoate + L-glutamate [RHEA:24813]
  L-leucine + 2-oxoglutarate = 4-methyl-2-oxopentanoate + L-glutamate [RHEA:18321]
  L-isoleucine + 2-oxoglutarate = (S)-3-methyl-2-oxopentanoate + L-glutamate [RHEA:24801]
